AGORA2 Tannerella sp 6 1 58FAA CT1: Phenylalanine metabolism
Organism: Tannerella sp 6 1 58FAA CT1
13 reactions and 10 genes.

1. 3-deoxy-D-arabino-heptulosonate 7-phosphate synthetase (DDPA), EC 4.1.2.15
   D-Erythrose 4-phosphate + H2O + Phosphoenolpyruvate => 2-Dehydro-3-deoxy-D-arabino-heptonate 7-phosphate + phosphate  (cytosol)
   Genes: unknown gene and HMPREF1033_RS03365 and unknown gene

2. 3-dehydroquinate synthase (DHQS), EC 4.2.3.4
   2-Dehydro-3-deoxy-D-arabino-heptonate 7-phosphate => 3-Dehydroquinate + phosphate  (cytosol)
   Genes: HMPREF1033_RS08235

3. 3-dehydroquinate dehydratase, irreversible (DHQTi), EC 4.2.1.10
   3-Dehydroquinate => 3-Dehydroshikimate + H2O  (cytosol)
   Genes: HMPREF1033_RS09125

4. shikimate dehydrogenase (SHK3Dr), EC 1.1.1.25
   3-Dehydroshikimate + H+ + NADPH <=> NADP+ + Shikimate  (cytosol)
   Genes: HMPREF1033_RS04380

5. shikimate kinase (SHKK), EC 2.7.1.71
   ATP + Shikimate => ADP + H+ + Shikimate 5-phosphate  (cytosol)
   Genes: HMPREF1033_RS09180

6. 3-phosphoshikimate 1-carboxyvinyltransferase (PSCVT), EC 2.5.1.19
   Phosphoenolpyruvate + Shikimate 5-phosphate <=> 5-O-(1-Carboxyvinyl)-3-phosphoshikimate + phosphate  (cytosol)
   Genes: HMPREF1033_RS10630

7. chorismate synthase (CHORS), EC 4.2.3.5
   5-O-(1-Carboxyvinyl)-3-phosphoshikimate => chorismate + phosphate  (cytosol)
   Genes: HMPREF1033_RS12530

8. chorismate mutase (CHORM), EC 5.4.99.5
   chorismate => Prephenate  (cytosol)

9. L-arogenate:2-oxoglutarate aminotransferase (LARGNAT), EC 2.6.1.57
   L-Arogenate + Oxaloacetate <=> L-aspartate + Prephenate  (cytosol)
   Genes: HMPREF1033_RS03360

10. prephenate dehydratase (PPNDH), EC 4.2.1.51
   H+ + Prephenate => CO2 + H2O + keto-phenylpyruvate  (cytosol)
   Genes: HMPREF1033_RS03355

11. indolepyruvate ferredoxin oxidoreductase (phenylpyvurate) (IOR2), EC 1.2.7.8
   CoA + Oxidized ferredoxin + H+ + keto-phenylpyruvate <=> CO2 + Reduced ferredoxin + phenylacetyl-CoA(4-)  (cytosol)

12. phenylacetate-CoA ligase (PACCOALr), EC 6.2.1.30
   ATP + CoA + phenylacetate <=> AMP + phenylacetyl-CoA(4-) + Diphosphate  (cytosol)

13. Phenylalanine Transaminase (PHETA1), EC 2.6.1.1, 2.6.1.42, 2.6.1.5, 2.6.1.57, 2.6.1.58, 2.6.1.9
   2-Oxoglutarate + L-phenylalanine <=> L-glutamate + keto-phenylpyruvate  (cytosol)
   Genes: HMPREF1033_RS03360 or (HMPREF1033_RS00210 and unknown gene)

Genes: HMPREF1033_RS12530, HMPREF1033_RS03365, HMPREF1033_RS08235, HMPREF1033_RS09125, HMPREF1033_RS03360, HMPREF1033_RS00210, HMPREF1033_RS03355, HMPREF1033_RS10630, HMPREF1033_RS04380, HMPREF1033_RS09180